Pathway: Propanoate metabolism - Sphingorhabdus sp. YGSMI21
KEGG pathway sphy00640
Organism: Sphingorhabdus sp. YGSMI21 (Prokaryotes > Bacteria > Alphaproteobacteria > Sphingorhabdus)
The steps and any description are KEGG's general ones. This genome's genes are matched to them by orthology.
Class: Metabolism > Carbohydrate metabolism

## Propanoyl-CoA metabolism, propanoyl-CoA => succinyl-CoA (module M00741, complete in this genome)
Step 1: Propanoyl-CoA => (S)-Methylmalonyl-CoA. ATP + Propanoyl-CoA + HCO3- <=> ADP + Orthophosphate + (S)-Methylmalonyl-CoA (R01859, EC 6.4.1.3). Catalysed by propionyl-CoA carboxylase alpha subunit: CHN51_15270; propionyl-CoA carboxylase beta subunit: CHN51_15310.
Step 2: (S)-Methylmalonyl-CoA <=> (R)-Methylmalonyl-CoA. (R)-Methylmalonyl-CoA <=> (S)-Methylmalonyl-CoA (R02765, EC 5.1.99.1). Catalysed by methylmalonyl-CoA/ethylmalonyl-CoA epimerase: mce (CHN51_15290).
Step 3: (R)-Methylmalonyl-CoA <=> Succinyl-CoA (R00833, EC 5.4.99.2). Catalysed by methylmalonyl-CoA mutase: CHN51_15280.

## Further reactions
- Propenoyl-CoA <=> 3-Hydroxypropionyl-CoA. 3-Hydroxypropionyl-CoA <=> Propenoyl-CoA + H2O (R03045, EC 4.2.1.17). Catalysed by enoyl-CoA hydratase: CHN51_12160; 3-hydroxyacyl-CoA dehydrogenase / enoyl-CoA hydratase / 3-hydroxybutyryl-CoA epimerase: CHN51_05370.
- 3-Oxopropanoate => Acetyl-CoA. 3-Oxopropanoate + CoA + NAD+ <=> Acetyl-CoA + CO2 + NADH + H+ (R00705, EC 1.2.1.18, 1.2.1.27). Catalysed by malonate-semialdehyde dehydrogenase (acetylating) / methylmalonate-semialdehyde dehydrogenase: mmsA (CHN51_12140).
- 3-Oxopropanoate => Acetyl-CoA. 3-Oxopropanoate + CoA + NADP+ <=> Acetyl-CoA + CO2 + NADPH + H+ (R00706, EC 1.2.1.18). Catalysed by malonate-semialdehyde dehydrogenase (acetylating) / methylmalonate-semialdehyde dehydrogenase: mmsA.
- (Z)-But-2-ene-1,2,3-tricarboxylate <=> (2S,3R)-3-Hydroxybutane-1,2,3-tricarboxylate. (2S,3R)-3-Hydroxybutane-1,2,3-tricarboxylate <=> (Z)-But-2-ene-1,2,3-tricarboxylate + H2O (R04425, EC 4.2.1.99). Catalysed by aconitate hydratase A / 2-methylisocitrate dehydratase: acnA (CHN51_01570).
- (2S,3R)-3-Hydroxybutane-1,2,3-tricarboxylate <=> Succinate. (2S,3R)-3-Hydroxybutane-1,2,3-tricarboxylate <=> Pyruvate + Succinate (R00409, EC 4.1.3.30). Catalysed by isocitrate/methylisocitrate lyase: CHN51_13530.
- Propanoyl-CoA <=> Propionyladenylate. Propionyladenylate + CoA <=> AMP + Propanoyl-CoA (R00926, EC 6.2.1.1, 6.2.1.17). Catalysed by acetyl-CoA synthetase: acs (CHN51_08900); propionyl-CoA synthetase: prpE (CHN51_07260), prpE (CHN51_16750), prpE (CHN51_18380).
- Propionyladenylate <=> Propanoate. ATP + Propanoate <=> Diphosphate + Propionyladenylate (R01354, EC 6.2.1.1, 6.2.1.17). Catalysed by acetyl-CoA synthetase: acs; propionyl-CoA synthetase: prpE.
- Thiamin diphosphate + 2-Oxobutanoate => 2-(alpha-Hydroxypropyl)thiamine diphosphate. 2-Oxobutanoate + Thiamin diphosphate <=> 2-(alpha-Hydroxypropyl)thiamine diphosphate + CO2 (R10996, EC 1.2.4.4). Catalysed by 2-oxoisovalerate dehydrogenase E1 component subunit alpha: CHN51_17075; 2-oxoisovalerate dehydrogenase E1 component subunit beta: CHN51_17070.
- 2-(alpha-Hydroxypropyl)thiamine diphosphate + Enzyme N6-(lipoyl)lysine <=> Enzyme N6-(S-propyldihydrolipoyl)lysine + Thiamin diphosphate (R10997, EC 1.2.4.4). Catalysed by 2-oxoisovalerate dehydrogenase E1 component subunit alpha: CHN51_17075; 2-oxoisovalerate dehydrogenase E1 component subunit beta: CHN51_17070.
- Enzyme N6-(S-propyldihydrolipoyl)lysine => Enzyme N6-(dihydrolipoyl)lysine + Propanoyl-CoA. Propanoyl-CoA + Enzyme N6-(dihydrolipoyl)lysine <=> CoA + Enzyme N6-(S-propyldihydrolipoyl)lysine (R10998, EC 2.3.1.168). Catalysed by 2-oxoisovalerate dehydrogenase E2 component (dihydrolipoyl transacylase): CHN51_17065.
- Enzyme N6-(dihydrolipoyl)lysine => Enzyme N6-(lipoyl)lysine. Enzyme N6-(dihydrolipoyl)lysine + NAD+ <=> Enzyme N6-(lipoyl)lysine + NADH + H+ (R07618, EC 1.8.1.4). Catalysed by dihydrolipoyl dehydrogenase: lpdA (CHN51_04620), lpdA (CHN51_15220), CHN51_15975.
- Acetyl-CoA => Malonyl-CoA. ATP + Acetyl-CoA + HCO3- <=> ADP + Orthophosphate + Malonyl-CoA (R00742, EC 6.4.1.2). Catalysed by acetyl-CoA carboxylase, biotin carboxylase subunit: accC (CHN51_07730); acetyl-CoA carboxylase carboxyl transferase subunit alpha: CHN51_12540; acetyl-CoA carboxylase carboxyl transferase subunit beta: CHN51_17420; acetyl-CoA carboxylase biotin carboxyl carrier protein: accB (CHN51_07735).
- (S)-Methylmalonate semialdehyde => Propanoyl-CoA. (S)-Methylmalonate semialdehyde + CoA + NAD+ <=> Propanoyl-CoA + CO2 + NADH + H+ (R00935, EC 1.2.1.27). Catalysed by malonate-semialdehyde dehydrogenase (acetylating) / methylmalonate-semialdehyde dehydrogenase: mmsA.
- Succinate <=> Succinyl-CoA. ATP + Succinate + CoA <=> ADP + Orthophosphate + Succinyl-CoA (R00405, EC 6.2.1.5). Catalysed by succinyl-CoA synthetase alpha subunit: CHN51_04640; succinyl-CoA synthetase beta subunit: CHN51_06125.

## Modules complete in this genome
- Propanoyl-CoA metabolism, propanoyl-CoA => succinyl-CoA (M00741)
